Pathway: Growth hormone synthesis, secretion and action - Gorilla gorilla gorilla (western lowland gorilla)
KEGG pathway ggo04935
Organism: Gorilla gorilla gorilla (western lowland gorilla) (Eukaryotes > Animals > Mammals > Primates)
Projected from a reference pathway through KEGG orthologs, so not all of it need apply to this organism.
Class: Organismal Systems > Endocrine system

## Interactions and regulation (reference wiring, genes placed by orthology)
Key: -> activation, -| inhibition, => induced expression, =| repressed expression, --- binding, -+- dissociation, ..> indirect effect, -/- lost interaction, ... state change.
GHRH -> GHRHR
GHRHR -> GNAS/101132215 [GNAS]
GNAS/101132215 [GNAS] -> ADCY1 group (ADCY1, ADCY2, ADCY3, ADCY4, ADCY5, ADCY6, ADCY7, ADCY8, ADCY9, ADCY10)
ADCY1 group -> 3',5'-Cyclic AMP
3',5'-Cyclic AMP -> PRKACB/PRKACG/PRKACA
PRKACB/PRKACG/PRKACA -> CREB1 group (CREB1, ATF2, ATF4, CREB3L2, CREB3, CREB3L1, CREB3L4, CREB3L3, CREB5, ATF6B, 101153927 [ATF4]) (phosphorylation)
PRKACB/PRKACG/PRKACA -> CACNA1S group (CACNA1S, CACNA1C, CACNA1D, CACNA1F) (indirect effect)
CREB1 group => POU1F1; FOS
FOS => GH1 group (GH1, GH2, 101125803 [GH], 101126984 [GH], 115934631 [GH], 115934632 [GH], 134756429 [GH])
POU1F1 => GH1 group
SST -> SSTR1 group (SSTR1, SSTR2, SSTR3, SSTR5)
SSTR1 group -> GNAI3/GNAI2/GNAI1
GNAI3/GNAI2/GNAI1 -| ADCY1 group
GHRL -> GHSR
GHSR -> GNAQ group (GNAQ, GNA11, 101149632 [GNA11], 129531713 [GNA11])
GHSR --- MRAP2
GNAQ group -> PLCB3 group (PLCB3, PLCB2, PLCB1, PLCB4)
PLCB3 group -> Diacylglycerol; D-myo-Inositol 1,4,5-trisphosphate
Diacylglycerol -> PRKCA/PRKCB/PRKCG
D-myo-Inositol 1,4,5-trisphosphate -> ITPR1/ITPR2/ITPR3
Calcium cation -> PRKCA/PRKCB/PRKCG
PRKCA/PRKCB/PRKCG -> CACNA1S group
GH1 group -> GHR
GHR -> JAK2
JAK2 -> PLCG1/PLCG2; SHC1 group (SHC1, SHC2, SHC3, SHC4); STAT1 group (STAT1, STAT3, STAT5A, STAT5B); IRS1/IRS2/IRS4; PTK2
PLCG1/PLCG2 -> Diacylglycerol; D-myo-Inositol 1,4,5-trisphosphate
SHC1 group -> GRB2
GRB2 -> SOS1/SOS2
SOS1/SOS2 -> HRAS/KRAS/NRAS
HRAS/KRAS/NRAS -> RAF1
RAF1 -> MAP2K1/MAP2K2 (phosphorylation)
MAP2K1/MAP2K2 -> MAPK3/MAPK1 (phosphorylation)
MAPK3/MAPK1 => IGF1; JUNB; SOCS1/SOCS2/SOCS3; IGFALS; FOS; IGFBP3
IRS1/IRS2/IRS4 -> PIK3R3 group (PIK3R3, PIK3R1, PIK3R2, PIK3CA, PIK3CD, PIK3CB)
PIK3R3 group -> AKT2/AKT3/AKT1
AKT2/AKT3/AKT1 -| GSK3B
AKT2/AKT3/AKT1 -> MTOR (indirect effect)
MTOR => IGF1; JUNB; SOCS1/SOCS2/SOCS3; IGFALS; FOS; IGFBP3
GSK3B =| IGF1; JUNB; SOCS1/SOCS2/SOCS3; IGFALS; FOS; IGFBP3
STAT1 group => IGF1; JUNB; SOCS1/SOCS2/SOCS3; IGFALS; FOS; IGFBP3
PTK2 -> BCAR1; CRKL/CRK
CRKL/CRK -> MAP3K1
MAP3K1 -> MAP2K3 group (MAP2K3, MAP2K4, MAP2K6, 101154090 [MAP2K4]) (phosphorylation)
MAP2K3 group -> MAPK8/MAPK10/MAPK9; MAPK12 group (MAPK12, MAPK11, MAPK13, MAPK14) (phosphorylation)
BCAR1 -> MAP3K1

## Genes
PIK3CA (101143811): phosphatidylinositol 4,5-bisphosphate 3-kinase catalytic subunit alpha isoform [K00922; EC 2.7.1.153]
PIK3CD (101146434): phosphatidylinositol 4,5-bisphosphate 3-kinase catalytic subunit delta isoform isoform X1 [K00922; EC 2.7.1.153]
PIK3CB (101152123): phosphatidylinositol 4,5-bisphosphate 3-kinase catalytic subunit beta isoform [K00922; EC 2.7.1.153]
PLCG1 (101135199): 1-phosphatidylinositol 4,5-bisphosphate phosphodiesterase gamma-1 isoform X1 [K01116; EC 3.1.4.11]
PIK3R3 (101129336): phosphatidylinositol 3-kinase regulatory subunit gamma isoform X1 [K02649]
PIK3R1 (101130978): phosphatidylinositol 3-kinase regulatory subunit alpha isoform X2 [K02649]
PIK3R2 (101135298): phosphatidylinositol 3-kinase regulatory subunit beta [K02649]
PRKCA (101124828): protein kinase [K02677; EC 2.7.11.13]
HRAS (101136425): GTPase HRas isoform X1 [K02833]
GSK3B (101125534): glycogen synthase kinase-3 beta isoform X1 [K03083; EC 2.7.11.26]
SOS1 (101130824): son of sevenless homolog 1 isoform X1 [K03099]
SOS2 (101137539): son of sevenless homolog 2 [K03099]
SSTR1 (101139649): somatostatin receptor type 1 [K04217]
SSTR2 (109025532): somatostatin receptor type 2 [K04218]
SSTR3 (101139946): somatostatin receptor type 3 [K04219]
SSTR5 (129527494): somatostatin receptor type 5 [K04221]
GHSR (101129513): growth hormone secretagogue receptor type 1 [K04284]
PRKACB (101134260): cAMP-dependent protein kinase catalytic subunit beta isoform X1 [K04345; EC 2.7.11.11]
PRKACG (101151469): cAMP-dependent protein kinase catalytic subunit gamma [K04345; EC 2.7.11.11]
PRKACA (129528907): cAMP-dependent protein kinase catalytic subunit alpha isoform X1 [K04345; EC 2.7.11.11]
GRB2 (101133976): growth factor receptor-bound protein 2 [K04364]
RAF1 (101136454): RAF proto-oncogene serine/threonine-protein kinase isoform X3 [K04366; EC 2.7.11.1]
MAP2K1 (101132391): dual specificity mitogen-activated protein kinase kinase 1 isoform X1 [K04368; EC 2.7.12.2]
MAP2K2 (101126885): dual specificity mitogen-activated protein kinase kinase 2 [K04369; EC 2.7.12.2]
MAPK3 (101135988): LOW QUALITY PROTEIN: mitogen-activated protein kinase 3 [K04371; EC 2.7.11.24]
MAPK1 (101140164): mitogen-activated protein kinase 1 [K04371; EC 2.7.11.24]
ATF4 (101139584): cyclic AMP-dependent transcription factor ATF-4 [K04374]
101153927: cyclic AMP-dependent transcription factor ATF-4 [K04374]
FOS (101127590): proto-oncogene c-Fos [K04379]
MAP3K1 (101136722): mitogen-activated protein kinase kinase kinase 1 [K04416; EC 2.7.11.25]
MAP2K4 (101143954): dual specificity mitogen-activated protein kinase kinase 4 isoform X1 [K04430; EC 2.7.12.2]
101154090: dual specificity mitogen-activated protein kinase kinase 4 [K04430; EC 2.7.12.2]
MAP2K3 (101145420): dual specificity mitogen-activated protein kinase kinase 3 isoform X1 [K04432; EC 2.7.12.2]
MAP2K6 (101142374): dual specificity mitogen-activated protein kinase kinase 6 [K04433; EC 2.7.12.2]
CRKL (101127403): crk-like protein [K04438]
CRK (101154185): adapter molecule crk isoform X1 [K04438]
MAPK8 (101124033): mitogen-activated protein kinase 8 isoform X2 [K04440; EC 2.7.11.24]
MAPK10 (101133141): mitogen-activated protein kinase 10 isoform X1 [K04440; EC 2.7.11.24]
MAPK9 (101152026): mitogen-activated protein kinase 9 isoform X1 [K04440; EC 2.7.11.24]
MAPK12 (101134492): mitogen-activated protein kinase 12 isoform X1 [K04441; EC 2.7.11.24]
MAPK11 (101134843): mitogen-activated protein kinase 11 [K04441; EC 2.7.11.24]
MAPK13 (101148438): mitogen-activated protein kinase 13 isoform X3 [K04441; EC 2.7.11.24]
MAPK14 (101152640): mitogen-activated protein kinase 14 isoform X1 [K04441; EC 2.7.11.24]
JAK2 (101149427): tyrosine-protein kinase JAK2 isoform X1 [K04447; EC 2.7.10.2]
ATF2 (101135003): cyclic AMP-dependent transcription factor ATF-2 isoform X1 [K04450]
AKT2 (101137723): RAC-beta serine/threonine-protein kinase isoform X1 [K04456; EC 2.7.11.1]
AKT3 (101138019): RAC-gamma serine/threonine-protein kinase [K04456; EC 2.7.11.1]
AKT1 (129526696): RAC-alpha serine/threonine-protein kinase [K04456; EC 2.7.11.1]
CREBBP (101144808): CREB-binding protein isoform X1 [K04498; EC 2.3.1.48]
EP300 (101153383): histone acetyltransferase p300 isoform X2 [K04498; EC 2.3.1.48]
GHRHR (101143490): growth hormone-releasing hormone receptor isoform X3 [K04584]
GNAI3 (101125616): guanine nucleotide-binding protein G(i) subunit alpha [K04630]
GNAI2 (101150178): guanine nucleotide-binding protein G(I) subunit alpha-2 isoform X1 [K04630]
GNAI1 (101154597): guanine nucleotide-binding protein G(i) subunit alpha-1 [K04630]
101132215: neuroendocrine secretory protein 55 [K04632]
GNAS (109023045): guanine nucleotide-binding protein G(s) subunit alpha isoform X10 [K04632]
GNAQ (101149651): guanine nucleotide-binding protein G(q) subunit alpha [K04634]
GNA11 (101129671): guanine nucleotide-binding protein subunit alpha-11 [K04635]
101149632: guanine nucleotide-binding protein subunit alpha-11 [K04635]
129531713: guanine nucleotide-binding protein subunit alpha-11 [K04635]
STAT3 (101135038): signal transducer and activator of transcription 3 isoform X1 [K04692]
SOCS1 (101131805): suppressor of cytokine signaling 1 [K04694]
SOCS2 (101141962): suppressor of cytokine signaling 2 [K04695]
SOCS3 (101123839): suppressor of cytokine signaling 3 [K04696]
CACNA1C (101134060): voltage-dependent L-type calcium channel subunit alpha-1C isoform X1 [K04850]
CACNA1D (101140987): voltage-dependent L-type calcium channel subunit alpha-1D [K04851]
CACNA1F (101131714): voltage-dependent L-type calcium channel subunit alpha-1F isoform X1 [K04853]
CACNA1S (101150507): voltage-dependent L-type calcium channel subunit alpha-1S [K04857]
ITPR1 (101151145): inositol 1,4,5-trisphosphate receptor type 1 isoform X1 [K04958]
ITPR2 (101151502): inositol 1,4,5-trisphosphate receptor type 2 [K04959]
ITPR3 (101124725): inositol 1,4,5-trisphosphate receptor type 3 isoform X6 [K04960]
GHR (101147704): growth hormone receptor [K05080]
SST (101147085): somatostatin [K05237]
GHRL (101154276): appetite-regulating hormone isoform X2 [K05254]
GHRH (101145580): somatoliberin isoform X1 [K05260]
GH1 (101124194): somatotropin isoform X2 [K05438]
101125803: chorionic somatomammotropin hormone 1 isoform X2 [K05438]
GH2 (101126399): growth hormone variant isoform X3 [K05438]
101126984: chorionic somatomammotropin hormone 2 isoform X2 [K05438]
115934631: chorionic somatomammotropin hormone 1-like [K05438]
115934632: chorionic somatomammotropin hormone 1 isoform X1 [K05438]
134756429: chorionic somatomammotropin hormone 1-like [K05438]
IGF1 (101154397): insulin-like growth factor I isoform X4 [K05459]
PTK2 (101128620): focal adhesion kinase 1 isoform X1 [K05725; EC 2.7.10.2]
BCAR1 (101132653): breast cancer anti-estrogen resistance protein 1 isoform X2 [K05726]
PLCB3 (101129357): 1-phosphatidylinositol 4,5-bisphosphate phosphodiesterase beta-3 [K05858; EC 3.1.4.11]
PLCB2 (101140350): 1-phosphatidylinositol 4,5-bisphosphate phosphodiesterase beta-2 isoform X1 [K05858; EC 3.1.4.11]
PLCB1 (101153613): 1-phosphatidylinositol 4,5-bisphosphate phosphodiesterase beta-1 isoform X1 [K05858; EC 3.1.4.11]
PLCB4 (101154323): 1-phosphatidylinositol 4,5-bisphosphate phosphodiesterase beta-4 [K05858; EC 3.1.4.11]
PLCG2 (101133643): 1-phosphatidylinositol 4,5-bisphosphate phosphodiesterase gamma-2 [K05859; EC 3.1.4.11]
CREB1 (101144410): cyclic AMP-responsive element-binding protein 1 isoform X4 [K05870]
SHC1 (101136424): SHC-transforming protein 1 isoform X3 [K06279]
IRS2 (101127585): insulin receptor substrate 2 [K07187]
MTOR (101138990): serine/threonine-protein kinase mTOR [K07203; EC 2.7.11.1]
KRAS (101144039): GTPase KRas isoform X1 [K07827]
NRAS (101146562): GTPase NRas [K07828]
ADCY1 (101125943): adenylate cyclase type 1 [K08041; EC 4.6.1.1]
ADCY2 (101141389): adenylate cyclase type 2 [K08042; EC 4.6.1.1]
ADCY3 (101144031): adenylate cyclase type 3 isoform X4 [K08043; EC 4.6.1.1]
ADCY4 (101125890): adenylate cyclase type 4 isoform X1 [K08044; EC 4.6.1.1]
ADCY5 (101150181): adenylate cyclase type 5 isoform X2 [K08045; EC 4.6.1.1]
ADCY6 (101139873): adenylate cyclase type 6 [K08046; EC 4.6.1.1]
ADCY7 (101126268): adenylate cyclase type 7 isoform X1 [K08047; EC 4.6.1.1]
ADCY8 (101142672): adenylate cyclase type 8 isoform X1 [K08048; EC 4.6.1.1]
ADCY9 (101145410): adenylate cyclase type 9 [K08049; EC 4.6.1.1]
JUNB (101141280): transcription factor jun-B [K09028]
CREB5 (101153965): cyclic AMP-responsive element-binding protein 5 isoform X1 [K09047]
CREB3L2 (101128609): cyclic AMP-responsive element-binding protein 3-like protein 2 isoform X1 [K09048]
CREB3 (101144135): cyclic AMP-responsive element-binding protein 3 [K09048]
CREB3L1 (101144628): cyclic AMP-responsive element-binding protein 3-like protein 1 [K09048]
CREB3L4 (101152081): cyclic AMP-responsive element-binding protein 3-like protein 4 isoform X1 [K09048]
CREB3L3 (129528837): cyclic AMP-responsive element-binding protein 3-like protein 3 isoform X1 [K09048]
ATF6B (101146740): cyclic AMP-dependent transcription factor ATF-6 beta isoform X2 [K09049]
POU1F1 (101139159): pituitary-specific positive transcription factor 1 isoform X2 [K09363]
IGFBP3 (101129439): insulin-like growth factor-binding protein 3 [K10138]
STAT1 (101131770): signal transducer and activator of transcription 1-alpha/beta [K11220]
STAT5A (101134686): signal transducer and activator of transcription 5A [K11223]
STAT5B (101128930): signal transducer and activator of transcription 5B isoform X2 [K11224]
ADCY10 (101137507): adenylate cyclase type 10 [K11265; EC 4.6.1.1]
IRS1 (101132740): insulin receptor substrate 1 [K16172]
IGFALS (101124823): insulin-like growth factor-binding protein complex acid labile subunit [K17256]
IRS4 (109024862): insulin receptor substrate 4 isoform X1 [K17446]
SHC2 (101129046): SHC-transforming protein 2 [K17447]
SHC3 (101127418): SHC-transforming protein 3 isoform X2 [K17448]
SHC4 (101154420): SHC-transforming protein 4 [K17449]
PRKCB (101150691): protein kinase [K19662; EC 2.7.11.13]
PRKCG (101139074): protein kinase [K19663; EC 2.7.11.13]
MRAP2 (101144220): melanocortin-2 receptor accessory protein 2 [K25968]
